Pathway: alpha-Linolenic acid metabolism - Pantoea ananatis PA13
KEGG pathway paq00592
Organism: Pantoea ananatis PA13 (Prokaryotes > Bacteria > Enterobacteria > Pantoea)
Genes are placed on KEGG's reference pathway by orthology. The organism may not use every step.
Class: Metabolism > Lipid metabolism

Reactions
  3-Oxo-OPC8-CoA => OPC6-CoA. OPC6-CoA + Acetyl-CoA <=> CoA + 3-Oxo-OPC8-CoA (R07891, EC 2.3.1.16). Catalysed by acetyl-CoA acyltransferase: PAGR_g1333, PAGR_g4078.
  3-Oxo-OPC6-CoA => OPC4-CoA. OPC4-CoA + Acetyl-CoA <=> CoA + 3-Oxo-OPC6-CoA (R07895, EC 2.3.1.16). Catalysed by acetyl-CoA acyltransferase: PAGR_g1333, PAGR_g4078.
  3-Oxo-OPC4-CoA => (+)-7-Isojasmonic acid CoA. (+)-7-Isojasmonic acid CoA + Acetyl-CoA <=> CoA + 3-Oxo-OPC4-CoA (R07899, EC 2.3.1.16). Catalysed by acetyl-CoA acyltransferase: PAGR_g1333, PAGR_g4078.
  Phosphatidylcholine => (9Z,12Z,15Z)-Octadecatrienoic acid. Phosphatidylcholine + H2O <=> 1-Acyl-sn-glycero-3-phosphocholine + (9Z,12Z,15Z)-Octadecatrienoic acid (R07859, EC 3.1.1.4). Catalysed by phospholipase A1/A2: PAGR_g4102.
  Phosphatidylcholine => (9Z,12Z,15Z)-Octadecatrienoic acid. Phosphatidylcholine + H2O <=> 2-Acyl-sn-glycero-3-phosphocholine + (9Z,12Z,15Z)-Octadecatrienoic acid (R07860, EC 3.1.1.32). Catalysed by phospholipase A1/A2: PAGR_g4102.
